Organism: Lactuca sativa
Source: MapMan bin assignment (PLAZA 5.0)

Small component SAE1 (3):
Lsat_1_v5_gn_4_81560, Lsat_1_v5_gn_3_53020, Lsat_1_v5_gn_9_91580

Large component SAE2 (1):
Lsat_1_v5_gn_7_91601

MapMan bin: Protein homeostasis > ubiquitin-proteasome system > ubiquitin-fold protein conjugation > SUMO conjugation (sumoylation) > SUMO activating E1 heterodimer
Identifier: 19.2.2.2.2
Parent bin: Protein homeostasis > ubiquitin-proteasome system > ubiquitin-fold protein conjugation > SUMO conjugation (sumoylation)
Child terms with annotated genes: Protein homeostasis > ubiquitin-proteasome system > ubiquitin-fold protein conjugation > SUMO conjugation (sumoylation) > SUMO activating E1 heterodimer > small component SAE1 (3); Protein homeostasis > ubiquitin-proteasome system > ubiquitin-fold protein conjugation > SUMO conjugation (sumoylation) > SUMO activating E1 heterodimer > large component SAE2 (1)
